# Benzoate degradation - Glaesserella sp. 15-184
KEGG pathway gle00362
Organism: Glaesserella sp. 15-184 (Prokaryotes > Bacteria > other Gammaproteobacteria > Glaesserella)
The steps and any description are KEGG's general ones. This genome's genes are matched to them by orthology.
Only part of this genome's gene assignments is listed here.
Class: Metabolism > Xenobiotics biodegradation and metabolism

Reactions
  Cyclohexane-1-carboxylate => trans-4-Hydroxycyclohexanecarboxylate. Cyclohexane-1-carboxylate + 2 Reduced ferredoxin + Oxygen + 2 H+ <=> trans-4-Hydroxycyclohexanecarboxylate + 2 Oxidized ferredoxin + H2O (R13327, EC 1.14.15.40). Catalysed by ferredoxin, 2Fe-2S: fdx (CJD39_05315).
  3-Oxoadipyl-CoA => Succinyl-CoA + Acetyl-CoA. Succinyl-CoA + Acetyl-CoA <=> CoA + 3-Oxoadipyl-CoA (R00829, EC 2.3.1.16). Catalysed by acetyl-CoA acyltransferase: CJD39_04685.
  3-Hydroxypimeloyl-CoA => 3-Oxopimeloyl-CoA. 3-Hydroxypimeloyl-CoA + NAD+ <=> 3-Oxopimeloyl-CoA + NADH + H+ (R05305, EC 1.1.1.35). Catalysed by 3-hydroxyacyl-CoA dehydrogenase / enoyl-CoA hydratase / 3-hydroxybutyryl-CoA epimerase: CJD39_04680.
  3-Oxopimeloyl-CoA => Glutaryl-CoA. 3-Oxopimeloyl-CoA + CoA <=> Glutaryl-CoA + Acetyl-CoA (R05586, EC 2.3.1.16). Catalysed by acetyl-CoA acyltransferase: CJD39_04685.
  Crotonoyl-CoA => (S)-3-Hydroxybutanoyl-CoA. (S)-3-Hydroxybutanoyl-CoA <=> Crotonoyl-CoA + H2O (R03026, EC 4.2.1.17). Catalysed by 3-hydroxyacyl-CoA dehydrogenase / enoyl-CoA hydratase / 3-hydroxybutyryl-CoA epimerase: CJD39_04680.
  Acetoacetyl-CoA => Acetyl-CoA. 2 Acetyl-CoA <=> CoA + Acetoacetyl-CoA (R00238, EC 2.3.1.16). Catalysed by acetyl-CoA acyltransferase: CJD39_04685.
